Histidine biosynthesis in Nosocomiicoccus ampullae DSM 19163

Genome GCF_019357495.1 (Bacilli); 2 of 11 orthologous groups present.

- PrsA, Phosphoribosylpyrophosphate synthetase (COG0462; EC 2.7.6.1): KPF49_RS07550 (WP_183675388.1, 324 aa)
  D-ribose 5-phosphate + ATP = 5-phospho-alpha-D-ribose 1-diphosphate + AMP + H(+)
- HIS2, Histidinol phosphatase, PHP family (COG1387; EC 3.1.3.15): KPF49_RS04735 (WP_183672747.1, 563 aa)
  L-histidinol phosphate + H2O = L-histidinol + phosphate
Not found in this genome: HisG (COG0040), HisI2 (COG0140), HisI1 (COG0139), HisA (COG0106), HisF (COG0107), HisH (COG0118), HisB2 (COG0131), HisB1/GmhB (COG0241), HisD (COG0141)
